Organism: Candidatus Thorarchaeota archaeon bin8, genome GCA_020355105.1 (Asgardarchaeota); 29 of 67 orthologous groups of one pathway present.

- MiaB, tRNA A37 methylthiotransferase MiaB (COG0621; EC 2.8.4.3): JSW05_02020 (UCH04957.1, 431 aa)
- TsaC, tRNA A37 threonylcarbamoyladenosine synthetase subunit TsaC/SUA5/YrdC (COG0009; EC 2.7.7.87): JSW05_01760 (UCH04906.1, 228 aa)
- TsaD, tRNA A37 threonylcarbamoyltransferase TsaD (COG0533; EC 2.3.1.234): JSW05_12960 (UCH06014.1, 330 aa)
- Bud32, tRNA A37 threonylcarbamoyltransferase component Bud32 (COG3642): JSW05_12965 (UCH04455.1, 208 aa)
- Pcc1, tRNA A37 threonylcarbamoyladenosine modification (KEOPS) complex,  Pcc1 subunit (COG2892): JSW05_00370 (UCH04651.1, 90 aa)
- Trm11, tRNA G10 N-methylase Trm11 (COG1041; EC 2.1.1.214): JSW05_01980 (UCH04949.1, 447 aa), JSW05_02905 (UCH05127.1, 214 aa), JSW05_09645 (UCH03843.1, 441 aa)
- QueD, 6-pyruvoyl-tetrahydropterin synthase (COG0720; EC 4.1.2.50): JSW05_06395 (UCH05791.1, 153 aa)
- QueG, Epoxyqueuosine reductase QueG (queuosine biosynthesis) (COG1600; EC 1.17.99.6): JSW05_01060 (UCH04776.1, 454 aa), JSW05_03770 (UCH05289.1, 174 aa), JSW05_10530 (UCH04005.1, 245 aa)
- CCA1, tRNA nucleotidyltransferase (CCA-adding enzyme) (COG1746; EC 2.7.7.72): JSW05_01230 (UCH04810.1, 485 aa)
- Cgi121, tRNA threonylcarbamoyladenosine modification (KEOPS) complex,  Cgi121 subunit (COG1617): JSW05_01750 (UCH04904.1, 201 aa)
- Pus10, tRNA U54 and U55 pseudouridine synthase Pus10 (COG1258; EC 5.4.99.25): JSW05_09000 (UCH03723.1, 428 aa)
- SEN2, tRNA splicing endonuclease subunit SEN34 (COG1676; EC 4.6.1.16): JSW05_01470 (UCH05922.1, 194 aa), JSW05_04810 (UCH05488.1, 212 aa)
- TadA, tRNA(Arg) A34 adenosine deaminase TadA (COG0590; EC 3.5.4.33): JSW05_05115 (UCH05941.1, 147 aa)
- Tan1, tRNA(Ser,Leu) C12 N-acetylase TAN1, contains THUMP domain (COG1818): JSW05_01755 (UCH04905.1, 148 aa)
- TilS, tRNA(Ile)-lysidine synthase TilS/MesJ or tRNA-C32 2-thiocytidine synthase TtcA (COG0037; EC 6.3.4.19;EC 2.8.1.-): JSW05_10135 (UCH03936.1, 309 aa)
- Trm4, tRNA-C34 or C48 C5-methylase Trm4/Trm9 (COG0144; EC:2.1.1.229;EC 2.1.1.-): JSW05_05580 (UCH05636.1, 326 aa), JSW05_05900 (UCH05696.1, 445 aa)
- Trm5, tRNA-G37 N-methylase Trm5 (COG2520; EC 2.1.1.228): JSW05_06630 (UCH05836.1, 189 aa), JSW05_09695 (UCH03853.1, 260 aa), JSW05_11210 (UCH04133.1, 353 aa)
- Trm7, tRNA-C32/G34 (ribose-2'-O)-methylase Trm7 (COG0293; EC 2.1.1.205): JSW05_11940 (UCH04265.1, 205 aa)
- TrmJ, tRNA-C32,U32 (ribose-2'-O)-methylase TrmJ or a related methyltransferase (COG0565; EC 2.1.1.200): JSW05_03270 (UCH05198.1, 247 aa)
- Dcm, tRNA-C38 C5-methylase DNMT2/TRDMT1 (COG0270; EC 2.1.1.204): JSW05_00810 (UCH04733.1, 338 aa), JSW05_13370 (UCH04526.1, 321 aa)
- CmoM, tRNA-U34 5-carboxymethoxyuridine methylase CmoM (COG2227; EC:2.1.1.-): JSW05_00275 (UCH04632.1, 143 aa), JSW05_06580 (UCH05826.1, 216 aa), JSW05_13485 (UCH04547.1, 268 aa)
- TrmO, tRNA (Thr-GGU) A37 N6-methylase (COG1720; EC 2.1.1.-): JSW05_02225 (UCH04996.1, 153 aa), JSW05_02715 (UCH05089.1, 145 aa), JSW05_06525 (UCH05815.1, 149 aa)
- TrmR, tRNA 5-hydroxyU34 O-methylase TrmR/YrrM (COG4122; EC 2.1.1.-): JSW05_07190 (UCH03376.1, 164 aa)
- TrmY, tRNA pseudouridine-54 N-methylase (COG1901; EC 2.1.1.257): JSW05_03280 (UCH05200.1, 187 aa)
- Trm1, tRNA-G26 N,N-dimethylase Trm1 (COG1867; EC 2.1.1.216): JSW05_11935 (UCH04264.1, 402 aa)
- TruA, tRNA-U38,U39,U40 pseudouridine synthase TruA (COG0101; EC 5.4.99.12): JSW05_09865 (UCH03885.1, 276 aa)
- TruB, tRNA-U55 pseudouridine synthase TruB (COG0130; EC 5.4.99.25): JSW05_12580 (UCH04384.1, 335 aa)
- TruD, tRNA(Glu) U13 pseudouridine synthase TruD (COG0585; EC 5.4.99.27): JSW05_08985 (UCH03720.1, 445 aa)
- Tyw1, Wyosine [tRNA(Phe)-imidazoG37] synthetase (COG0731; EC 4.1.3.44): JSW05_11235 (UCH04138.1, 317 aa)
Not found in this genome: DusA (COG0042), MiaA (COG0324), MiaE (COG4445), TsaB (COG1214), TsaE (COG0802), TcdA (COG1179), TrmB (COG0220), TrmD (COG0336), MnmA (COG0482), MnmC (COG4121), MnmE (COG0486), MnmG (COG0445), PcnB (COG0617), QueA (COG0809), QueC (COG0603), QueE (COG0602), QueFC (COG0780), Gcd14 (COG2519), SelU (COG2603), SpoU (COG0566), RluF (COG1187), Tgt (COG0343), Thg1 (COG4021), TiaS (COG1571), TmcA (COG1444), TmcAL (COG1323), Trl1 (COG5324), TrmA (COG2265), TrmFO (COG1206), CmoB (COG0500), TapT (COG1187), TrmK (COG2384), TrmL (COG0219), TrmN6 (COG4123), Trm10 (COG2419), Trm14 (COG0116), Tyw3 (COG1590),  (COG2117)

Pathway or system: tRNA modification.
